One subsystem of Gut microbiome atlas model msp_0942, a genome-scale metabolic model of Coriobacteriia bacterium CIM:MAG 1296 1 (metagenomic species pangenome msp_0942): 13 reactions.
The model file names no subsystems; reactions are grouped by the subsystem or pathway that their identifiers have in BiGG, VMH, KEGG or MetaCyc, so a group may be only a fragment of its pathway.

1. L-Serine hydro-lyase (adding indoleglycerol-phosphate), EC 4.2.1.20
   L-Serine + indol -> H2O + L-Tryptophan  (cytosol)

2. L-Arogenate hydro-lyase (decarboxylating), EC 4.2.1.51, 4.2.1.91
   H+ + Pretyrosine -> H2O + CO2 + L-Phenylalanine  (cytosol)

3. Phosphoenolpyruvate:D-erythrose-4-phosphate, EC 2.5.1.54, 4.1.2.15
   H2O + Phosphoenolpyruvate + D-Erythrose4-phosphate -> Phosphate + H+ + DAHP  (cytosol)

4. 2-Dehydro-3-deoxy-D-arabino-heptonate 7-phosphate phosphate-lyase, EC 4.2.3.4, 4.6.1.3
   DAHP -> Phosphate + H+ + 5-Dehydroquinate  (cytosol)

5. 3-Dehydroquinate hydro-lyase, EC 4.2.1.10
   5-Dehydroquinate -> H2O + 3-Dehydroshikimate  (cytosol)

6. Shikimate:NADP+ 5-oxidoreductase, EC 1.1.1.25, 1.1.1.282
   NADP + Shikimate <-> NADPH + H+ + 3-Dehydroshikimate  (cytosol)

7. (1S,2R)-1-C-(indol-3-yl)glycerol 3-phosphate, EC 4.1.2.8, 4.2.1.20
   Glyceraldehyde3-phosphate + indol -> Indoleglycerol phosphate  (cytosol)

8. ATP:shikimate 3-phosphotransferase, EC 2.7.1.71
   ATP + Shikimate -> ADP + 3-phosphoshikimate  (cytosol)

9. Phosphoenolpyruvate:3-phosphoshikimate, EC 2.5.1.19
   Phosphoenolpyruvate + 3-phosphoshikimate <-> Phosphate + H+ + 5-O--1-Carboxyvinyl-3-phosphoshikimate  (cytosol)

10. 5-O-(1-Carboxyvinyl)-3-phosphoshikimate phosphate-lyase, EC 4.2.3.5
   5-O--1-Carboxyvinyl-3-phosphoshikimate -> Phosphate + H+ + Chorismate  (cytosol)

11. Chorismate pyruvatemutase, EC 5.4.99.5
   Chorismate -> Prephenate  (cytosol)

12. Prephenate hydro-lyase (decarboxylating), EC 4.2.1.51, 4.2.1.91
   H+ + Prephenate -> H2O + CO2 + Phenylpyruvate  (cytosol)

13. Prephenate:NAD+ oxidoreductase(decarboxylating), EC 1.3.1.12, 1.3.1.43, 1.3.1.52
   NAD + Prephenate -> NADH + CO2 + p-hydroxyphenylpyruvate  (cytosol)

Subsystem: Phenylalanine, tyrosine and tryptophan biosynthesis